Pathway: Alanine, aspartate and glutamate metabolism - Vibrio alginolyticus
KEGG pathway vag00250
Organism: Vibrio alginolyticus (Prokaryotes > Bacteria > other Gammaproteobacteria > Vibrio)
Genes are placed on KEGG's reference pathway by orthology. The organism may not use every step.
Class: Metabolism > Amino acid metabolism

[GABA (gamma-Aminobutyrate) shunt (module M00027, partly present)]
1) L-Glutamate => 4-Aminobutanoate. Reaction R00261. No gene is listed for this step.
2) 4-Aminobutanoate <=> Succinate semialdehyde. 4-Aminobutanoate + 2-Oxoglutarate <=> Succinate semialdehyde + L-Glutamate (R01648, EC 2.6.1.19). Catalysed by 4-aminobutyrate aminotransferase / (S)-3-amino-2-methylpropionate transaminase / 5-aminovalerate transaminase: N646_0410.
3) Succinate semialdehyde => Succinate. Succinate semialdehyde + NAD+ + H2O <=> Succinate + NADH + H+ (R00713, EC 1.2.1.16). Catalysed by succinate-semialdehyde dehydrogenase / glutarate-semialdehyde dehydrogenase: N646_0409, N646_1721. Alternatively: Succinate semialdehyde + NADP+ + H2O <=> Succinate + NADPH + H+ (R00714, EC 1.2.1.16, 1.2.1.79). Catalysed by succinate-semialdehyde dehydrogenase / glutarate-semialdehyde dehydrogenase: N646_0409, N646_1721.

[Further reactions]
* L-Glutamate <=> Ammonia + 2-Oxoglutarate. L-Glutamate + NAD+ + H2O <=> 2-Oxoglutarate + Ammonia + NADH + H+ (R00243, EC 1.4.1.2). Catalysed by glutamate dehydrogenase: N646_0629.
* L-Glutamate <=> Ammonia + 2-Oxoglutarate. L-Glutamate + NADP+ + H2O <=> 2-Oxoglutarate + Ammonia + NADPH + H+ (R00248, EC 1.4.1.13, 1.4.1.4). Catalysed by glutamate dehydrogenase (NADP+): N646_4076; glutamate synthase (NADPH) large chain: N646_2636, N646_2638; glutamate synthase (NADPH) small chain: N646_2635, N646_2637.
* L-Glutamine + 2-Oxoglutarate => L-Glutamate. 2 L-Glutamate + NADP+ <=> L-Glutamine + 2-Oxoglutarate + NADPH + H+ (R00114, EC 1.4.1.13). Catalysed by glutamate synthase (NADPH) large chain: N646_2636, N646_2638; glutamate synthase (NADPH) small chain: N646_2635, N646_2637.
* L-Glutamate => L-Glutamine. ATP + L-Glutamate + Ammonia <=> ADP + Orthophosphate + L-Glutamine (R00253, EC 6.3.1.2). Catalysed by glutamine synthetase: N646_2308.
* L-Glutamine => Ammonia + L-Glutamate. L-Glutamine + H2O <=> L-Glutamate + Ammonia (R00256, EC 3.5.1.2, 6.3.5.5). Catalysed by glutaminase: N646_1713; carbamoyl-phosphate synthase large subunit: N646_2626; carbamoyl-phosphate synthase small subunit: N646_2625.
* L-Glutamine => Carbamoyl phosphate. 2 ATP + L-Glutamine + HCO3- + H2O <=> 2 ADP + Orthophosphate + L-Glutamate + Carbamoyl phosphate (R00575, EC 6.3.5.5). Catalysed by carbamoyl-phosphate synthase large subunit: N646_2626; carbamoyl-phosphate synthase small subunit: N646_2625.
* L-Glutamine => D-Glucosamine 6-phosphate. L-Glutamine + D-Fructose 6-phosphate <=> L-Glutamate + D-Glucosamine 6-phosphate (R00768, EC 2.6.1.16). Catalysed by glutamine---fructose-6-phosphate transaminase (isomerizing): N646_2547.
* L-Glutamine => 5-Phosphoribosylamine. 5-Phosphoribosylamine + Diphosphate + L-Glutamate <=> L-Glutamine + 5-Phospho-alpha-D-ribose 1-diphosphate + H2O (R01072, EC 2.4.2.14). Catalysed by amidophosphoribosyltransferase: N646_1288.
* (S)-1-Pyrroline-5-carboxylate <=> L-Glutamate. (S)-1-Pyrroline-5-carboxylate + NAD+ + 2 H2O <=> L-Glutamate + NADH + H+ (R00707, EC 1.2.1.88). Catalysed by RHH-type transcriptional regulator, proline utilization regulon repressor / proline dehydrogenase / delta 1-pyrroline-5-carboxylate dehydrogenase: N646_3437.
* (S)-1-Pyrroline-5-carboxylate <=> L-Glutamate. (S)-1-Pyrroline-5-carboxylate + NADP+ + 2 H2O <=> L-Glutamate + NADPH + H+ (R00708, EC 1.2.1.88). Catalysed by RHH-type transcriptional regulator, proline utilization regulon repressor / proline dehydrogenase / delta 1-pyrroline-5-carboxylate dehydrogenase: N646_3437.
* L-Alanine <=> Pyruvate. L-Alanine + 2-Oxoglutarate <=> Pyruvate + L-Glutamate (R00258, EC 2.6.1.2). Catalysed by alanine-synthesizing transaminase: N646_3077.
* Pyruvate => L-Alanine. L-Alanine + NAD+ + H2O <=> Pyruvate + Ammonia + NADH + H+ (R00396, EC 1.4.1.1). Catalysed by alanine dehydrogenase: N646_0156.
* L-Alanine => Pyruvate. L-Alanine + Glyoxylate <=> Pyruvate + Glycine (R00369, EC 2.6.1.44). Catalysed by alanine-glyoxylate transaminase / serine-glyoxylate transaminase / serine-pyruvate transaminase: N646_1805.
* L-Aspartate <=> Oxaloacetate. L-Aspartate + 2-Oxoglutarate <=> Oxaloacetate + L-Glutamate (R00355, EC 2.6.1.1). Catalysed by aspartate aminotransferase: N646_4322.
* L-Aspartate => Oxaloacetate. L-Aspartate + H2O + Oxygen <=> Oxaloacetate + Ammonia + Hydrogen peroxide (R00357, EC 1.4.3.16). Catalysed by L-aspartate oxidase: N646_1672.
* L-Aspartate => L-Alanine. L-Aspartate <=> L-Alanine + CO2 (R00397, EC 4.1.1.12). Catalysed by aspartate 4-decarboxylase: N646_0788.
* L-Asparagine => L-Aspartate. L-Asparagine + H2O <=> L-Aspartate + Ammonia (R00485, EC 3.5.1.1). Catalysed by L-asparaginase: N646_1260, N646_3790; L-asparaginase / beta-aspartyl-peptidase: N646_1875.
* L-Aspartate => Fumarate. L-Aspartate <=> Fumarate + Ammonia (R00490, EC 4.3.1.1). Catalysed by aspartate ammonia-lyase: N646_1951.
* L-Aspartate <=> L-Asparagine. ATP + L-Aspartate + L-Glutamine + H2O <=> AMP + Diphosphate + L-Asparagine + L-Glutamate (R00578, EC 6.3.5.4). Catalysed by asparagine synthase (glutamine-hydrolysing): N646_2978.
* L-Aspartate => N6-(1,2-Dicarboxyethyl)-AMP. GTP + IMP + L-Aspartate <=> GDP + Orthophosphate + N6-(1,2-Dicarboxyethyl)-AMP (R01135, EC 6.3.4.4). Catalysed by adenylosuccinate synthase: N646_1901, N646_3791.
* N6-(1,2-Dicarboxyethyl)-AMP => Fumarate. N6-(1,2-Dicarboxyethyl)-AMP <=> Fumarate + AMP (R01083, EC 4.3.2.2). Catalysed by adenylosuccinate lyase: N646_0178.
* L-Aspartate => N-Carbamoyl-L-aspartate. Carbamoyl phosphate + L-Aspartate <=> Orthophosphate + N-Carbamoyl-L-aspartate (R01397, EC 2.1.3.2). Catalysed by aspartate carbamoyltransferase catalytic subunit: N646_1746; aspartate carbamoyltransferase regulatory subunit: N646_1747.
* L-Aspartate => N-(L-Arginino)succinate. ATP + L-Citrulline + L-Aspartate <=> AMP + Diphosphate + N-(L-Arginino)succinate (R01954, EC 6.3.4.5). Catalysed by argininosuccinate synthase: N646_1852.
* N-(L-Arginino)succinate => Fumarate. N-(L-Arginino)succinate <=> Fumarate + L-Arginine (R01086, EC 4.3.2.1). Catalysed by argininosuccinate lyase / amino-acid N-acetyltransferase: N646_1851.
